# RNA polymerase - Odobenus rosmarus divergens (Pacific walrus)
KEGG pathway oro03020
Organism: Odobenus rosmarus divergens (Pacific walrus) (Eukaryotes > Animals > Mammals > Carnivora)
Projected from a reference pathway through KEGG orthologs, so not all of it need apply to this organism.
Class: Genetic Information Processing > Transcription

Genes:
  POLR1A (101377274): DNA-directed RNA polymerase I subunit RPA1 [K02999; EC 2.7.7.6]
  POLR1H (101373867): DNA-directed RNA polymerase I subunit RPA12 [K03000]
  POLR1B (101380589): DNA-directed RNA polymerase I subunit RPA2 isoform X1 [K03002; EC 2.7.7.6]
  POLR1F (101366168): DNA-directed RNA polymerase I subunit RPA43 [K03004]
  POLR1E (101370556): DNA-directed RNA polymerase I subunit RPA49 isoform X1 [K03005]
  POLR2A (101366669): DNA-directed RNA polymerase II subunit RPB1 [K03006; EC 2.7.7.6]
  POLR2L (101377974): DNA-directed RNA polymerases I, II, and III subunit RPABC5 [K03007]
  POLR2J (101386582): DNA-directed RNA polymerase II subunit RPB11-a isoform X1 [K03008]
  POLR2K (101386875): DNA-directed RNA polymerases I, II, and III subunit RPABC4 [K03009]
  POLR2B (101383255): DNA-directed RNA polymerase II subunit RPB2 isoform X3 [K03010; EC 2.7.7.6]
  POLR2C (101368789): DNA-directed RNA polymerase II subunit RPB3 [K03011]
  POLR2D (101366902): DNA-directed RNA polymerase II subunit RPB4 [K03012]
  POLR2E (101377466): DNA-directed RNA polymerases I, II, and III subunit RPABC1 [K03013]
  POLR2F (101379362): DNA-directed RNA polymerases I, II, and III subunit RPABC2 [K03014]
  POLR2G (101377462): DNA-directed RNA polymerase II subunit RPB7 [K03015]
  POLR2H (101373084): DNA-directed RNA polymerases I, II, and III subunit RPABC3 isoform X1 [K03016]
  POLR2I (101375909): DNA-directed RNA polymerase II subunit RPB9 [K03017]
  POLR3A (101379818): DNA-directed RNA polymerase III subunit RPC1 [K03018; EC 2.7.7.6]
  POLR3K (101370807): DNA-directed RNA polymerase III subunit RPC10 [K03019]
  POLR1D (101381337): DNA-directed RNA polymerases I and III subunit RPAC2 [K03020]
  POLR3B (101362977): DNA-directed RNA polymerase III subunit RPC2 [K03021; EC 2.7.7.6]
  POLR3H (101384688): DNA-directed RNA polymerase III subunit RPC8 isoform X1 [K03022]
  POLR3C (101381453): DNA-directed RNA polymerase III subunit RPC3 [K03023]
  POLR3G (101372395): DNA-directed RNA polymerase III subunit RPC7 [K03024]
  POLR3GL (101378043): DNA-directed RNA polymerase III subunit RPC7-like [K03024]
  POLR3F (101374894): DNA-directed RNA polymerase III subunit RPC6 isoform X2 [K03025]
  POLR3D (101383015): DNA-directed RNA polymerase III subunit RPC4 [K03026]
  POLR1C (101386115): DNA-directed RNA polymerases I and III subunit RPAC1 [K03027]
  POLR3E (101386481): DNA-directed RNA polymerase III subunit RPC5 isoform X1 [K14721]
  POLR2M (101378766): protein GRINL1A isoform X1 [K21987]
  CRCP (101364608): DNA-directed RNA polymerase III subunit RPC9 [K25304]
  POLR1G (101379724): DNA-directed RNA polymerase I subunit RPA34 [K25436]
